A KEGG organism pathway
Organism: Martelella endophytica (Prokaryotes > Bacteria > Alphaproteobacteria > Martelella)
Derived from the reference map by orthology, which does not show that the pathway is active here.

## Reaction sequence 1 (genes listed for only part of it)
1) Malonyl-[acyl-carrier protein] => Malonyl-[acp] methyl ester. Reaction R09543. No gene is listed for this step.
2) Malonyl-[acp] methyl ester => 3-Ketoglutaryl-[acp] methyl ester. Malonyl-[acp] methyl ester + Malonyl-[acyl-carrier protein] <=> 3-Ketoglutaryl-[acp] methyl ester + CO2 + Acyl-carrier protein (R10115, EC 2.3.1.179, 2.3.1.41). Catalysed by 3-oxoacyl-[acyl-carrier-protein] synthase I: TM49_20635; 3-oxoacyl-[acyl-carrier-protein] synthase II: TM49_14650, TM49_17165, TM49_17170.
3) 3-Ketoglutaryl-[acp] methyl ester => 3-Hydroxyglutaryl-[acp] methyl ester. 3-Ketoglutaryl-[acp] methyl ester + NADPH + H+ <=> 3-Hydroxyglutaryl-[acp] methyl ester + NADP+ (R10116, EC 1.1.1.100). Catalysed by 3-oxoacyl-[acyl-carrier protein] reductase: TM49_02705, TM49_04110, TM49_09380, TM49_11565, TM49_12060, TM49_12385, TM49_13115, TM49_14390, TM49_14640, TM49_16765, TM49_21920, TM49_21940.
4) 3-Hydroxyglutaryl-[acp] methyl ester => Enoylglutaryl-[acp] methyl ester. 3-Hydroxyglutaryl-[acp] methyl ester <=> Enoylglutaryl-[acp] methyl ester + H2O (R10117, EC 4.2.1.59). Catalysed by 3-hydroxyacyl-[acyl-carrier-protein] dehydratase: TM49_14960, TM49_17175.
5) Enoylglutaryl-[acp] methyl ester => Glutaryl-[acp] methyl ester. Enoylglutaryl-[acp] methyl ester + NADPH + H+ <=> Glutaryl-[acp] methyl ester + NADP+ (R10118, EC 1.3.1.10). Catalysed by enoyl-[acyl-carrier protein] reductase I: TM49_10830, TM49_20640.
6) Glutaryl-[acp] methyl ester => 3-Ketopimeloyl-[acp] methyl ester. Glutaryl-[acp] methyl ester + Malonyl-[acyl-carrier protein] <=> 3-Ketopimeloyl-[acp] methyl ester + CO2 + Acyl-carrier protein (R10119, EC 2.3.1.179, 2.3.1.41). Catalysed by 3-oxoacyl-[acyl-carrier-protein] synthase I: TM49_20635; 3-oxoacyl-[acyl-carrier-protein] synthase II: TM49_14650, TM49_17165, TM49_17170.
7) 3-Ketopimeloyl-[acp] methyl ester => 3-Hydroxypimeloyl-[acp] methyl ester. 3-Ketopimeloyl-[acp] methyl ester + NADPH + H+ <=> 3-Hydroxypimeloyl-[acp] methyl ester + NADP+ (R10120, EC 1.1.1.100). Catalysed by 3-oxoacyl-[acyl-carrier protein] reductase: TM49_02705, TM49_04110, TM49_09380, TM49_11565, TM49_12060, TM49_12385, TM49_13115, TM49_14390, TM49_14640, TM49_16765, TM49_21920, TM49_21940.
8) 3-Hydroxypimeloyl-[acp] methyl ester => Enoylpimeloyl-[acp] methyl ester. 3-Hydroxypimeloyl-[acp] methyl ester <=> Enoylpimeloyl-[acp] methyl ester + H2O (R10121, EC 4.2.1.59). Catalysed by 3-hydroxyacyl-[acyl-carrier-protein] dehydratase: TM49_14960, TM49_17175.
9) Enoylpimeloyl-[acp] methyl ester => Pimeloyl-[acyl-carrier protein] methyl ester. Enoylpimeloyl-[acp] methyl ester + NADPH + H+ <=> Pimeloyl-[acyl-carrier protein] methyl ester + NADP+ (R10122, EC 1.3.1.10). Catalysed by enoyl-[acyl-carrier protein] reductase I: TM49_10830, TM49_20640.
10) Pimeloyl-[acyl-carrier protein] methyl ester => Pimeloyl-[acyl-carrier protein]. Reaction R09725. No gene is listed for this step.

## Further reactions
Dethiobiotin => Biotin. Dethiobiotin + Sulfur donor + 2 S-Adenosyl-L-methionine + 2 e- + 2 H+ <=> Biotin + 2 L-Methionine + 2 5'-Deoxyadenosine (R01078, EC 2.8.1.6). Catalysed by biotin synthase: TM49_09815.
Biotin => Biotinyl-5'-AMP. ATP + Biotin <=> Diphosphate + Biotinyl-5'-AMP (R01074, EC 6.3.4.15). Catalysed by BirA family transcriptional regulator, biotin operon repressor / biotin---[acetyl-CoA-carboxylase] ligase: TM49_13500.
Biotinyl-5'-AMP => Holo-[carboxylase]. Biotinyl-5'-AMP + Apo-[carboxylase] <=> AMP + Holo-[carboxylase] (R05145, EC 6.3.4.15). Catalysed by BirA family transcriptional regulator, biotin operon repressor / biotin---[acetyl-CoA-carboxylase] ligase: TM49_13500.

This pathway is Biotin metabolism - Martelella endophytica.
KEGG pathway mey00780
Class: Metabolism > Metabolism of cofactors and vitamins
